Pathway: Autophagy - other - Bos indicus (zebu cattle)
KEGG pathway biu04136
Organism: Bos indicus (zebu cattle) (Eukaryotes > Animals > Mammals > Artiodactyla)
Derived from the reference map by orthology, which does not show that the pathway is active here.
Class: Cellular Processes > Transport and catabolism

[Interactions and regulation (reference wiring, genes placed by orthology)]
- RPTOR binds MTOR.
- MTOR binds MLST8.
- The complex of RPTOR + MTOR + MLST8 inhibits the complex of ULK2 + ATG13 + ATG101 by phosphorylation.
- The complex of RPTOR + MTOR + MLST8 activates IGBP1.
- IGBP1 activates PPP2CB/PPP2CA.
- PPP2CB/PPP2CA inhibits the complex of ULK2 + ATG13 + ATG101 by dephosphorylation.
- ULK2 activates ATG13.
- ATG13 binds ATG101.
- PIK3C3 activates 1-Phosphatidyl-D-myo-inositol by phosphorylation.
- ATG10/109562299 [ATG10L] activates ATG12.
- ATG5 binds ATG12.
- ATG16L1 binds the complex of ATG12 + ATG5.
- The complex of ATG16L1 + ATG12 + ATG5 indirectly activates GABARAPL1/GABARAPL2/GABARAP.
- The complex of ATG16L1 + ATG12 + ATG5 activates ATG3.
- ATG3 activates GABARAPL1/GABARAPL2/GABARAP.
- ATG4A group (ATG4A, ATG4C, ATG4B, ATG4D) activates GABARAPL1/GABARAPL2/GABARAP.
- ATG4A group inhibits the complex of GABARAPL1/GABARAPL2/GABARAP + Phosphatidylethanolamine.
- ATG7 activates ATG12 and GABARAPL1/GABARAPL2/GABARAP.

[Genes]
- PIK3C3 (109577642): phosphatidylinositol 3-kinase catalytic subunit type 3 [K00914; EC 2.7.1.137]
- PPP2CB (109553505): serine/threonine-protein phosphatase 2A catalytic subunit beta isoform [K04382; EC 3.1.3.16]
- PPP2CA (109562017): serine/threonine-protein phosphatase 2A catalytic subunit alpha isoform [K04382; EC 3.1.3.16]
- MTOR (109570401): serine/threonine-protein kinase mTOR [K07203; EC 2.7.11.1]
- RPTOR (109573755): regulatory-associated protein of mTOR isoform X1 [K07204]
- MLST8 (109578505): target of rapamycin complex subunit LST8 isoform X1 [K08266]
- ULK2 (109573261): serine/threonine-protein kinase ULK2 [K08269; EC 2.7.11.1]
- ATG13 (109569645): autophagy-related protein 13 isoform X1 [K08331]
- PIK3R4 (109561669): phosphoinositide 3-kinase regulatory subunit 4 isoform X1 [K08333; EC 2.7.11.1]
- BECN2 (109570134): beclin-2 [K08334]
- BECN1 (109574041): beclin-1 [K08334]
- ATG12 (109564625): ubiquitin-like protein ATG12 [K08336]
- ATG7 (109565568): ubiquitin-like modifier-activating enzyme ATG7 [K08337]
- ATG5 (109563867): autophagy protein 5 isoform X1 [K08339]
- GABARAPL1 (109559670): gamma-aminobutyric acid receptor-associated protein-like 1 [K08341]
- GABARAPL2 (109572143): gamma-aminobutyric acid receptor-associated protein-like 2 [K08341]
- GABARAP (109573765): gamma-aminobutyric acid receptor-associated protein [K08341]
- ATG4A (109555195): cysteine protease ATG4 [K08342; EC 3.4.22.-]
- ATG4C (109556213): cysteine protease ATG4 [K08342; EC 3.4.22.-]
- ATG4B (109556606): cysteine protease ATG4 [K08342; EC 3.4.22.-]
- ATG4D (109561594): cysteine protease ATG4 [K08342; EC 3.4.22.-]
- ATG3 (109573265): ubiquitin-like-conjugating enzyme ATG3 [K08343]
- IGBP1 (109563346): immunoglobulin-binding protein 1 [K17606]
- ATG10 (109562297): ubiquitin-like-conjugating enzyme ATG10 [K17888]
- 109562299: ubiquitin-like-conjugating enzyme ATG10 [K17888]
- ATG16L1 (109556543): autophagy-related protein 16-1 isoform X1 [K17890]
- ATG2A (109554470): autophagy-related protein 2 homolog A isoform X1 [K17906]
- ATG2B (109575241): autophagy-related protein 2 homolog B [K17906]
- ATG9B (109557795): autophagy-related protein 9 [K17907]
- ATG9A (109570917): autophagy-related protein 9 [K17907]
- WIPI1 (109573378): WD repeat domain phosphoinositide-interacting protein 1 isoform X1 [K17908]
- WIPI2 (109578618): WD repeat domain phosphoinositide-interacting protein 2 [K17908]
- ATG101 (109559074): autophagy-related protein 101 [K19730]
